A KEGG organism pathway
Organism: Antennarius striatus (striated frogfish) (Eukaryotes > Animals > Fishes > other Teleostei)
Genes are placed on KEGG's reference pathway by orthology. The organism may not use every step.

[Interactions and regulation (reference wiring, genes placed by orthology)]
  col1a1b group (col1a1b, col1a2, col1a1a, col2a1b, col2a1a, col4a5, col4a6, col4a4, col4a3, col4a2, col4a1, col6a4a, col6a3, col6a2, col6a1, col9a1a, col9a1b, col9a2, col9a3, 137604593 [COL6A], 137606967 [COL9A]) activates itga1.
  lamc1 group (lamc1, lamb1b, lamb1a, lama2, lama1, lama5, lama4, lamb2, lamb2l, lamb4, lamc2, lamc3, 137611922 [LAMA3_5], 137595763 [LAMB3]) activates itga1.
  col1a1b group activates itga2.2.
  lamc1 group activates itga2.2.
  fn1b/fn1a activates itga8.
  vtna/vtnb activates itga8.
  tnn activates itga8.
  The complex of npnta/137590938 [NPNT] + frem1a group (frem1a, frem2b, frem1b, frem2a) + fras1 activates itga8.
  vtna/vtnb activates the complex of itgav + itgb3a/137588187 [ITGB3].
  fn1b/fn1a activates the complex of itgav + itgb3a/137588187 [ITGB3].
  vwf activates the complex of itgav + itgb3a/137588187 [ITGB3].
  col1a1b group activates cd44b.
  cd44b is linked to Hyaluronic acid via Hyaluronic acid.
  fn1b/fn1a activates cd44b.
  lamc1 group activates cd44b.
  col1a1b group activates sdc4.
  fn1b/fn1a activates sdc4.
  chad activates itga2.2.
  lamc1 group activates itga3b/137610099 [ITGA3].
  137593906 [RELN] activates itga3b/137610099 [ITGA3].
  thbs1b group (thbs1b, thbs4a, comp, thbs3a, thbs2a, thbs4b, 137610491 [THBS1], 137588939 [THBS2S]) activates itga3b/137610099 [ITGA3].
  col1a1b group activates itga3b/137610099 [ITGA3].
  tnn activates itga9.
  col1a1b group activates itga9.
  lamc1 group activates itga9.
  tnn activates the complex of itgav + itgb3a/137588187 [ITGB3].
  thbs1b group activates the complex of itgav + itgb3a/137588187 [ITGB3].
  vtna/vtnb activates itgb3a/137588187 [ITGB3].
  fn1b/fn1a activates itgb3a/137588187 [ITGB3].
  vwf activates itgb3a/137588187 [ITGB3].
  thbs1b group activates itgb3a/137588187 [ITGB3].
  thbs1b group activates sdc4.
  tnn activates sdc4.
  lamc1 group activates sv2ca group (sv2ca, sv2, sv2ba, sv2a, 137607207 [SV2], 137608574 [SV2]).
  fn1b/fn1a activates itga3b/137610099 [ITGA3].
  fn1b/fn1a activates itga4.
  col1a1b group activates itga10.
  col1a1b group activates itga11b/itga11a.
  fn1b/fn1a activates itgav.
  vtna/vtnb activates the complex of itgav + itgb5.
  fn1b/fn1a activates the complex of itgb6 + itgav.
  thbs1b group activates cd36.
  vwf activates the complex of gp9 + gp1bb + 137590175 [GP1BA] + 137598784 [GP5].
  fn1b/fn1a activates itga5/137595968 [ITGA5].
  vtna/vtnb activates itgav.
  tnn activates the complex of itgb6 + itgav.
  col1a1b group activates the complex of itgb8 + itgav.
  fn1b/fn1a activates the complex of itgb8 + itgav.
  lamc1 group activates the complex of itgb8 + itgav.
  lamc1 group activates dag1/137612054 [DAG1].
  agrn activates dag1/137612054 [DAG1].
  hspg2 activates dag1/137612054 [DAG1].
  lamc1 group activates itga7.
  fn1b/fn1a activates itga4.
  vtna/vtnb activates the complex of itgb8 + itgav.
  lamc1 group activates itgb4.
  hmmr is linked to Hyaluronic acid via Hyaluronic acid.

[Genes]
  vwf (137593371): von Willebrand factor [K03900]
  137588939: thrombospondin 2/3/4/5 [K04659]
  thbs4a (137592815): thrombospondin 2/3/4/5 [K04659]
  comp (137598593): thrombospondin 2/3/4/5 [K04659]
  thbs3a (137601793): thrombospondin 2/3/4/5 [K04659]
  thbs2a (137603371): thrombospondin 2/3/4/5 [K04659]
  thbs4b (137608900): thrombospondin 2/3/4/5 [K04659]
  lamc1 (137612896): laminin, gamma 1 [K05635]
  lamb1b (137589116): laminin, beta 1 [K05636]
  lamb1a (137593358): laminin, beta 1 [K05636]
  lama2 (137613540): laminin, alpha 1/2 [K05637]
  lama1 (137614280): laminin, alpha 1/2 [K05637]
  fn1b (137599242): fibronectin 1 [K05717]
  fn1a (137604623): fibronectin 1 [K05717]
  col1a1b (137588134): collagen type I alpha [K06236]
  col1a2 (137607605): collagen type I alpha [K06236]
  col1a1a (137609135): collagen type I alpha [K06236]
  col4a5 (137590318): collagen type IV alpha [K06237]
  col4a6 (137590323): collagen type IV alpha [K06237]
  col4a4 (137596384): collagen type IV alpha [K06237]
  col4a3 (137596385): collagen type IV alpha [K06237]
  col4a2 (137604597): collagen type IV alpha [K06237]
  col4a1 (137604598): collagen type IV alpha [K06237]
  col6a4a (137600943): collagen type VI alpha [K06238]
  137604593: collagen type VI alpha [K06238]
  col6a3 (137605028): collagen type VI alpha [K06238]
  col6a2 (137612521): collagen type VI alpha [K06238]
  col6a1 (137612570): collagen type VI alpha [K06238]
  lama5 (137588169): laminin, alpha 3/5 [K06240]
  137611922: laminin, alpha 3/5 [K06240]
  lama4 (137613529): laminin, alpha 4 [K06241]
  lamb2 (137603580): laminin, beta 2 [K06243]
  lamb2l (137604253): laminin, beta 2 [K06243]
  137595763: laminin, beta 3 [K06244]
  lamb4 (137593768): laminin, beta 4 [K06245]
  lamc2 (137612899): laminin, gamma 2 [K06246]
  lamc3 (137608418): laminin, gamma 3 [K06247]
  chad (137587984): chondroadherin [K06248]
  137593906: reelin [K06249; EC 3.4.21.-]
  vtna (137596625): vitronectin [K06251]
  vtnb (137606369): vitronectin [K06251]
  tnn (137612440): tenascin-N [K06252]
  agrn (137605909): agrin [K06254]
  hspg2 (137589117): basement membrane-specific heparan sulfate proteoglycan core protein [K06255]
  cd44b (137593596): CD44 antigen [K06256]
  sv2ca (137592080): MFS transporter, VNT family, synaptic vesicle glycoprotein 2 [K06258]
  sv2 (137593791): MFS transporter, VNT family, synaptic vesicle glycoprotein 2 [K06258]
  sv2ba (137594333): MFS transporter, VNT family, synaptic vesicle glycoprotein 2 [K06258]
  sv2a (137601603): MFS transporter, VNT family, synaptic vesicle glycoprotein 2 [K06258]
  137607207: MFS transporter, VNT family, synaptic vesicle glycoprotein 2 [K06258]
  137608574: MFS transporter, VNT family, synaptic vesicle glycoprotein 2 [K06258]
  cd36 (137589455): CD36 antigen [K06259]
  137598784: platelet glycoprotein V [K06260]
  137590175: platelet glycoprotein Ib alpha chain-like [K06261]
  gp1bb (137592300): platelet glycoprotein Ib beta chain [K06262]
  gp9 (137607886): platelet glycoprotein IX [K06263]
  dag1 (137595574): dystroglycan 1 [K06265]
  137612054: dystroglycan 1 [K06265]
  hmmr (137602646): hyaluronan-mediated motility receptor [K06267]
  itga1 (137608305): integrin alpha 1 [K06480]
  itga2.2 (137592229): integrin alpha 2 [K06481]
  itga3b (137588186): integrin alpha 3 [K06482]
  137610099: integrin alpha 3 [K06482]
  itga4 (137604662): integrin alpha 4 [K06483]
  137595968: integrin alpha 5 [K06484]
  itga5 (137605372): integrin alpha 5 [K06484]
  itgav (137605040): integrin alpha V [K06487]
  137588187: integrin beta 3 [K06493]
  itgb3a (137609473): integrin beta 3 [K06493]
  itgb4 (137588914): integrin beta 4 [K06525]
  itga7 (137594779): integrin alpha 7 [K06583]
  itga8 (137600903): integrin alpha 8 [K06584]
  itga9 (137603550): integrin alpha 9 [K06585]
  itga10 (137601867): integrin alpha 10 [K06586]
  itga11b (137593647): integrin alpha 11 [K06587]
  itga11a (137598680): integrin alpha 11 [K06587]
  itgb5 (137604784): integrin beta 5 [K06588]
  itgb6 (137588634): integrin beta 6 [K06589]
  itgb8 (137607815): integrin beta 8 [K06591]
  137590938: nephronectin [K06824]
  npnta (137600360): nephronectin [K06824]
  col9a1a (137600269): collagen type IX alpha [K08131]
  col9a1b (137603280): collagen type IX alpha [K08131]
  137606967: collagen type IX alpha [K08131]
  col9a2 (137607280): collagen type IX alpha [K08131]
  col9a3 (137613721): collagen type IX alpha [K08131]
  sdc4 (137594802): syndecan 4 [K16338]
  137610491: thrombospondin 1 [K16857]
  thbs1b (137613226): thrombospondin 1 [K16857]
  col2a1b (137596032): collagen type II alpha [K19719]
  col2a1a (137604243): collagen type II alpha [K19719]
  fras1 (137593084): extracelluar matrix protein FRAS1 [K23379]
  frem1a (137590597): FRAS1-related extracelluar matrix protein 1/2 [K23380]
  frem2b (137596332): FRAS1-related extracelluar matrix protein 1/2 [K23380]
  frem1b (137598491): FRAS1-related extracelluar matrix protein 1/2 [K23380]
  frem2a (137606294): FRAS1-related extracelluar matrix protein 1/2 [K23380]

Name of this pathway: ECM-receptor interaction - Antennarius striatus (striated frogfish)
KEGG pathway astr04512
Class: Environmental Information Processing > Signaling molecules and interaction
